A KEGG organism pathway
Organism: Actinacidiphila bryophytorum (Prokaryotes > Bacteria > Actinomycetota > Actinacidiphila)
Derived from the reference map by orthology, which does not show that the pathway is active here.

Genes
* NYE86_13650: ricin-type beta-trefoil lectin domain protein [K01201; EC 3.2.1.45]
* hutH (NYE86_30310): histidine ammonia-lyase [K01745; EC 4.3.1.3]

Name of this pathway: Cornified envelope formation - Actinacidiphila bryophytorum
KEGG pathway abry04382
Class: Organismal Systems > Development and regeneration
